Proteasomal Pup-dependent pathway in Pedococcus cremeus

Class: Protein degradation. Proteins placed by automatic annotation (unreviewed entries).

Other members. Genes: prcB (SAMN05216199_3169, A0A1H9WWU2), pafA (SAMN05216199_3163, A0A1H9WWX4), pup (SAMN05216199_3170, A0A1H9WX36), prcA (SAMN05216199_3168, A0A1H9WXF6)
